N(7)-methylguanine-tRNA biosynthesis in Rugamonas rivuli

Class: tRNA modification. Proteins placed by automatic annotation (unreviewed entries).

Member: tRNA (guanine(46)-N(7))-methyltransferase (EC 2.1.1.33). Genes: trmB (GEV01_26140, A0A843SEK6)
  guanosine(46) in tRNA + S-adenosyl-L-methionine = N(7)-methylguanosine(46) in tRNA + S-adenosyl-L-homocysteine [RHEA:42708]
